Isopentenyl diphosphate biosynthesis via mevalonate pathway in Acidianus brierleyi

Class: Isoprenoid biosynthesis. Proteins placed by automatic annotation (unreviewed entries).

Sub-pathway: isopentenyl diphosphate from (R)-mevalonate
Step 1 of 3: mevalonate kinase (EC 2.7.1.36). Genes: mvk (DFR85_09950, A0A2U9IFT0)
  (R)-mevalonate + ATP = (R)-5-phosphomevalonate + ADP + H(+) [RHEA:17065]

Not placed at a step:
Other members. Genes: DFR85_11330 (A0A2U9IGG4)
